Organism: Trinickia symbiotica. Proteins placed by automatic annotation (unreviewed entries).

Sub-pathway: glycolate from 2-phosphoglycolate
Step 1 of 1: phosphoglycolate phosphatase (EC 3.1.3.18). Genes: C0Z20_22325 (A0A2N7WZJ3)
  2-phosphoglycolate + H2O = glycolate + phosphate [RHEA:14369]

Pathway: glycolate biosynthesis (organic acid metabolism) in Trinickia symbiotica.
